Methylglyoxal degradation in Nitrosomonas marina

Class: Secondary metabolite metabolism. Proteins placed by automatic annotation (unreviewed entries).

Sub-pathway: (R)-lactate from methylglyoxal
Step 1 of 2: lactoylglutathione lyase (EC 4.4.1.5). Genes: SAMN05216326_12030 (A0A1I0DI14)
  (R)-S-lactoylglutathione = methylglyoxal + glutathione [RHEA:19069]
Step 2 of 2: hydroxyacylglutathione hydrolase (EC 3.1.2.6). Genes: gloB (SAMN05216326_10436, A0A1H9ZFM2)
  an S-(2-hydroxyacyl)glutathione + H2O = a 2-hydroxy carboxylate + glutathione + H(+) [RHEA:21864]
